A KEGG organism pathway
Organism: Emticicia sp. 21SJ11W-3 (Prokaryotes > Bacteria > Bacteroidota > Emticicia)
The steps and any description are KEGG's general ones. This genome's genes are matched to them by orthology.

[Reactions]
L-Tyrosine => L-Tyrosyl-tRNA(Tyr). ATP + L-Tyrosine + tRNA(Tyr) <=> AMP + Diphosphate + L-Tyrosyl-tRNA(Tyr) (R02918, EC 6.1.1.1). Catalysed by tyrosyl-tRNA synthetase: tyrS (MB380_18195).
L-Alanine => L-Alanyl-tRNA. ATP + L-Alanine + tRNA(Ala) <=> AMP + Diphosphate + L-Alanyl-tRNA (R03038, EC 6.1.1.7). Catalysed by alanyl-tRNA synthetase: alaS (MB380_08750).
L-Arginine => L-Arginyl-tRNA(Arg). ATP + L-Arginine + tRNA(Arg) <=> AMP + Diphosphate + L-Arginyl-tRNA(Arg) (R03646, EC 6.1.1.19). Catalysed by arginyl-tRNA synthetase: argS (MB380_14335).
L-Asparagine => L-Asparaginyl-tRNA(Asn). ATP + L-Asparagine + tRNA(Asn) <=> AMP + Diphosphate + L-Asparaginyl-tRNA(Asn) (R03648, EC 6.1.1.22). Catalysed by asparaginyl-tRNA synthetase: asnS (MB380_20100).
L-Asparaginyl-tRNA(Asn) => L-Aspartyl-tRNA(Asn). L-Asparaginyl-tRNA(Asn) + L-Glutamate + Orthophosphate + ADP <=> L-Aspartyl-tRNA(Asn) + L-Glutamine + ATP + H2O (R04212, EC 6.3.5.6). Catalysed by aspartyl-tRNA(Asn)/glutamyl-tRNA(Gln) amidotransferase subunit A: gatA (MB380_12670); aspartyl-tRNA(Asn)/glutamyl-tRNA(Gln) amidotransferase subunit B: gatB (MB380_19435); aspartyl-tRNA(Asn)/glutamyl-tRNA(Gln) amidotransferase subunit C: gatC (MB380_20430).
L-Cysteine => L-Cysteinyl-tRNA(Cys). ATP + L-Cysteine + tRNA(Cys) <=> AMP + Diphosphate + L-Cysteinyl-tRNA(Cys) (R03650, EC 6.1.1.16). Catalysed by cysteinyl-tRNA synthetase: cysS (MB380_00460).
L-Glutamine => Glutaminyl-tRNA. ATP + L-Glutamine + tRNA(Gln) <=> AMP + Diphosphate + Glutaminyl-tRNA (R03652, EC 6.1.1.18). Catalysed by glutaminyl-tRNA synthetase: MB380_05365.
Glutaminyl-tRNA => L-Glutamyl-tRNA(Gln). Glutaminyl-tRNA + L-Glutamate + Orthophosphate + ADP <=> L-Glutamyl-tRNA(Gln) + L-Glutamine + ATP + H2O (R03905, EC 6.3.5.7). Catalysed by aspartyl-tRNA(Asn)/glutamyl-tRNA(Gln) amidotransferase subunit A: gatA; aspartyl-tRNA(Asn)/glutamyl-tRNA(Gln) amidotransferase subunit B: gatB; aspartyl-tRNA(Asn)/glutamyl-tRNA(Gln) amidotransferase subunit C: gatC.
Glycine => Glycyl-tRNA(Gly). ATP + Glycine + tRNA(Gly) <=> AMP + Diphosphate + Glycyl-tRNA(Gly) (R03654, EC 6.1.1.14). Catalysed by glycyl-tRNA synthetase: MB380_07420.
L-Histidine => L-Histidyl-tRNA(His). ATP + L-Histidine + tRNA(His) <=> AMP + Diphosphate + L-Histidyl-tRNA(His) (R03655, EC 6.1.1.21). Catalysed by histidyl-tRNA synthetase: hisS (MB380_15600).
L-Isoleucine => L-Isoleucyl-tRNA(Ile). ATP + L-Isoleucine + tRNA(Ile) <=> AMP + Diphosphate + L-Isoleucyl-tRNA(Ile) (R03656, EC 6.1.1.5). Catalysed by isoleucyl-tRNA synthetase: ileS (MB380_01130).
L-Leucine => L-Leucyl-tRNA. ATP + L-Leucine + tRNA(Leu) <=> AMP + Diphosphate + L-Leucyl-tRNA (R03657, EC 6.1.1.4). Catalysed by leucyl-tRNA synthetase: leuS (MB380_10475).
L-Lysine => L-Lysyl-tRNA. ATP + L-Lysine + tRNA(Lys) <=> AMP + Diphosphate + L-Lysyl-tRNA (R03658, EC 6.1.1.6). Catalysed by lysyl-tRNA synthetase, class II: lysS (MB380_20080).
L-Methionine => L-Methionyl-tRNA. ATP + L-Methionine + tRNA(Met) <=> AMP + Diphosphate + L-Methionyl-tRNA (R03659, EC 6.1.1.10). Catalysed by methionyl-tRNA synthetase: metG (MB380_19910).
L-Methionyl-tRNA + 10-Formyltetrahydrofolate <=> Tetrahydrofolate + N-Formylmethionyl-tRNA (R03940, EC 2.1.2.9). Catalysed by methionyl-tRNA formyltransferase: fmt (MB380_17170).
L-Phenylalanine => L-Phenylalanyl-tRNA(Phe). ATP + L-Phenylalanine + tRNA(Phe) <=> AMP + Diphosphate + L-Phenylalanyl-tRNA(Phe) (R03660, EC 6.1.1.20). Catalysed by phenylalanyl-tRNA synthetase alpha chain: pheS (MB380_15525); phenylalanyl-tRNA synthetase beta chain: pheT (MB380_12815).
L-Proline => L-Prolyl-tRNA(Pro). ATP + L-Proline + tRNA(Pro) <=> AMP + Diphosphate + L-Prolyl-tRNA(Pro) (R03661, EC 6.1.1.15). Catalysed by prolyl-tRNA synthetase: proS (MB380_08810).
L-Serine => L-Seryl-tRNA(Ser). ATP + L-Serine + tRNA(Ser) <=> AMP + Diphosphate + L-Seryl-tRNA(Ser) (R03662, EC 6.1.1.11). Catalysed by seryl-tRNA synthetase: serS (MB380_00560).
L-Threonine => L-Threonyl-tRNA(Thr). ATP + L-Threonine + tRNA(Thr) <=> AMP + Diphosphate + L-Threonyl-tRNA(Thr) (R03663, EC 6.1.1.3). Catalysed by threonyl-tRNA synthetase: thrS (MB380_10515).
L-Tryptophan => L-Tryptophanyl-tRNA(Trp). ATP + L-Tryptophan + tRNA(Trp) <=> AMP + Diphosphate + L-Tryptophanyl-tRNA(Trp) (R03664, EC 6.1.1.2). Catalysed by tryptophanyl-tRNA synthetase: trpS (MB380_10690).
L-Valine => L-Valyl-tRNA(Val). ATP + L-Valine + tRNA(Val) <=> AMP + Diphosphate + L-Valyl-tRNA(Val) (R03665, EC 6.1.1.9). Catalysed by valyl-tRNA synthetase: MB380_07070.
L-Aspartate => L-Aspartyl-tRNA(Asp). tRNA(Asp) + L-Aspartate + ATP <=> L-Aspartyl-tRNA(Asp) + Diphosphate + AMP (R05577, EC 6.1.1.12). Catalysed by aspartyl-tRNA synthetase: aspS (MB380_05275).
L-Glutamate => L-Glutamyl-tRNA(Glu). tRNA(Glu) + L-Glutamate + ATP <=> L-Glutamyl-tRNA(Glu) + Diphosphate + AMP (R05578, EC 6.1.1.17). Catalysed by glutamyl-tRNA synthetase: gltX (MB380_20045).
L-Serine => L-Seryl-tRNA(Sec). ATP + L-Serine + tRNA(Sec) <=> AMP + Diphosphate + L-Seryl-tRNA(Sec) (R08218, EC 6.1.1.11). Catalysed by seryl-tRNA synthetase: serS.

[Other genes on the map]
MB380_00480: tRNA-Ala [K14218]
MB380_03785: tRNA-Ala [K14218]
MB380_17050: tRNA-Ala [K14218]
MB380_02950: tRNA-Arg [K14219]
MB380_05050: tRNA-Arg [K14219]
MB380_07340: tRNA-Arg [K14219]
MB380_12435: tRNA-Arg [K14219]
MB380_15960: tRNA-Asn [K14220]
MB380_15335: tRNA-Asp [K14221]
MB380_17130: tRNA-Cys [K14222]
MB380_20330: tRNA-Gln [K14223]
MB380_07715: tRNA-Glu [K14224]
MB380_02610: tRNA-Gly [K14225]
MB380_17105: tRNA-Gly [K14225]
MB380_21090: tRNA-His [K14226]
MB380_00475: tRNA-Ile [K14227]
MB380_17055: tRNA-Ile [K14227]
MB380_02605: tRNA-Leu [K14228]
MB380_04265: tRNA-Leu [K14228]
MB380_07225: tRNA-Leu [K14228]
MB380_11330: tRNA-Leu [K14228]
MB380_01830: tRNA-Lys [K14229]
MB380_11245: tRNA-Lys [K14229]
MB380_11250: tRNA-Lys [K14229]
MB380_01455: tRNA-Met [K14230]
MB380_05975: tRNA-Ile [K14230]
MB380_11170: tRNA-Met [K14230]
MB380_02210: tRNA-Phe [K14231]
MB380_16830: tRNA-Pro [K14232]
MB380_18360: tRNA-Pro [K14232]
MB380_11510: tRNA-Ser [K14233]
MB380_16825: tRNA-Ser [K14233]
MB380_12960: tRNA-Thr [K14234]
MB380_17100: tRNA-Thr [K14234]
MB380_18190: tRNA-Trp [K14235]
MB380_17110: tRNA-Tyr [K14236]
MB380_20170: tRNA-Val [K14237]

This pathway is Aminoacyl-tRNA biosynthesis - Emticicia sp. 21SJ11W-3.
KEGG pathway emz00970
Class: Genetic Information Processing > Translation
